GMP biosynthesis in Planktotalea frisia

Class: Purine metabolism. Proteins placed by automatic annotation (unreviewed entries).

Sub-pathway: GMP from XMP (L-Gln route)
Step 1 of 1: GMP synthase (glutamine-hydrolyzing) (EC 6.3.5.2). Genes: guaA_1 (PFRI_00470, A0A1L9P2F5)
  XMP + L-glutamine + ATP + H2O = GMP + L-glutamate + AMP + diphosphate + 2 H(+) [RHEA:11680]
